Transport, Outer Membrane Porin in Thermobispora bispora DSM 43833
Subsystem of EMBL GEMs Thermobispora bispora DSM 43833, a genome-scale metabolic model of Thermobispora bispora DSM 43833. It holds 85 reactions and 3 genes.
The model file names no subsystems; reactions are grouped by the subsystem or pathway that their identifiers have in BiGG, VMH, KEGG or MetaCyc, so a group may be only a fragment of its pathway.

1. Acetate transport via diffusion (extracellular to periplasm)
   Acetate [extracellular space] <=> Acetate [periplasm]
   Genes: WP_013131457.1

2. Adenine transport via diffusion (extracellular to periplasm)
   Adenine [extracellular space] <=> Adenine [periplasm]

3. Alpha-ketoglutarate transport via diffusion (extracellular to periplasm)
   2-Oxoglutarate [extracellular space] <=> 2-Oxoglutarate [periplasm]

4. AMP transport via diffusion (extracellular to periplasm)
   AMP [extracellular space] <=> AMP [periplasm]

5. L-arabinose transport via diffusion (extracellular to periplasm)
   L-Arabinose [extracellular space] <=> L-Arabinose [periplasm]

6. L-arginine transport via diffusion (extracellular to periplasm)
   L-Arginine [extracellular space] <=> L-Arginine [periplasm]

7. Arsenite transport via diffusion (extracellular to periplasm)
   Arsenite [extracellular space] <=> Arsenite [periplasm]

8. Butanesulfonate transport via diffusion (extracellular to periplasm)
   Butanesulfonate [extracellular space] <=> Butanesulfonate [periplasm]
   Genes: WP_013131457.1

9. Butyrate transport via diffusion (extracellular to periplasm)
   Butyrate (n-C4:0) [extracellular space] <=> Butyrate (n-C4:0) [periplasm]
   Genes: WP_013131457.1

10. Calcium (Ca+2) transport via diffusion (extracellular to periplasm), EC 3.6.3.8
   Calcium [extracellular space] <=> Calcium [periplasm]
   Genes: WP_013131457.1

11. Cadmium (Cd+2) transport via diffusion (extracellular to periplasm)
   Cadmium [extracellular space] <=> Cadmium [periplasm]
   Genes: WP_013131457.1

12. Chloride (Cl-1) transport via diffusion (extracellular to periplasm)
   Chloride [extracellular space] <=> Chloride [periplasm]
   Genes: WP_013131457.1

13. CMP transport via diffusion (extracellular to periplasm)
   CMP [extracellular space] <=> CMP [periplasm]

14. CO2 transport via diffusion (extracellular to periplasm)
   CO2 [extracellular space] <=> CO2 [periplasm]
   Genes: WP_013131457.1

15. Cobalt (Co+2) transport via diffusion (extracellular to periplasm)
   Co2+ [extracellular space] <=> Co2+ [periplasm]
   Genes: WP_013131457.1

16. Copper (Cu+2) transport via diffusion (extracellular to periplasm)
   Cu2+ [extracellular space] <=> Cu2+ [periplasm]
   Genes: WP_013131457.1

17. Copper (Cu+1) transport via diffusion (extracellular to periplasm)
   Cu+ [extracellular space] <=> Cu+ [periplasm]
   Genes: WP_013131457.1

18. L-cysteine transport via diffusion (extracellular to periplasm)
   L-Cysteine [extracellular space] <=> L-Cysteine [periplasm]

19. DAMP transport via diffusion (extracellular to periplasm)
   DAMP [extracellular space] <=> DAMP [periplasm]

20. D-arabinose transport via diffusion (extracellular to periplasm)
   D Arabinose [extracellular space] <=> D Arabinose [periplasm]
   Genes: WP_013131356.1

21. Decanoate transport via diffusion (extracellular to periplasm)
   Decanoate (n-C10:0) [extracellular space] <=> Decanoate (n-C10:0) [periplasm]

22. DCMP transport via diffusion (extracellular to periplasm)
   DCMP [extracellular space] <=> DCMP [periplasm]

23. DGMP transport via diffusion (extracellular to periplasm)
   DGMP [extracellular space] <=> DGMP [periplasm]

24. Deoxyguanosine transport via diffusion (extracellular to periplasm)
   Deoxyguanosine [extracellular space] <=> Deoxyguanosine [periplasm]

25. Deoxyribose transport via diffusion extracellular to periplasm
   Deoxyribose [extracellular space] <=> Deoxyribose [periplasm]
   Genes: WP_013131356.1

26. DTMP transport via diffusion (extracellular to periplasm)
   DTMP [extracellular space] <=> DTMP [periplasm]

27. Ethanesulfonate transport via diffusion (extracellular to periplasm)
   Ethanesulfonate [extracellular space] <=> Ethanesulfonate [periplasm]
   Genes: WP_013131457.1

28. Ethanol transport via diffusion (extracellular to periplasm)
   Ethanol [extracellular space] <=> Ethanol [periplasm]
   Genes: WP_013131457.1

29. Iron (II) transport via diffusion (extracellular to periplasm)
   Fe2+ [extracellular space] <=> Fe2+ [periplasm]
   Genes: WP_013131457.1

30. Iron (III) transport via diffusion (extracellular to periplasm)
   Fe3+ [extracellular space] <=> Fe3+ [periplasm]
   Genes: WP_013131457.1

31. Formate transport via diffusion (extracellular to periplasm)
   Formate [extracellular space] <=> Formate [periplasm]
   Genes: WP_013131457.1

32. D-galactose transport via diffusion (extracellular to periplasm)
   D-Galactose [extracellular space] <=> D-Galactose [periplasm]

33. D-galacturonate transport via diffusion (extracellular to periplasm)
   D-Galacturonate [extracellular space] <=> D-Galacturonate [periplasm]
   Genes: WP_013131457.1

34. D-glucuronat transport via diffusion (extracellular to periplasm)
   D-Glucuronate [extracellular space] <=> D-Glucuronate [periplasm]
   Genes: WP_013131457.1

35. L-glutamate transport via diffusion (extracellular to periplasm)
   L-Glutamate [extracellular space] <=> L-Glutamate [periplasm]

36. Glycine betaine transport via diffusion (extracellular to periplasm)
   Glycine betaine [extracellular space] <=> Glycine betaine [periplasm]

37. Glycerol-3-phosphate transport via diffusion (extracellular to periplasm)
   Glycerol 3-phosphate [extracellular space] <=> Glycerol 3-phosphate [periplasm]

38. Glycerol transport via diffusion (extracellular to periplasm)
   Glycerol [extracellular space] <=> Glycerol [periplasm]
   Genes: WP_013131457.1

39. GMP transport via diffusion (extracellular to periplasm)
   GMP [extracellular space] <=> GMP [periplasm]

40. Guanosine transport via diffusion (extracellular to periplasm)
   Guanosine [extracellular space] <=> Guanosine [periplasm]

41. H2O transport via diffusion (extracellular to periplasm)
   H2O [extracellular space] <=> H2O [periplasm]
   Genes: WP_013131457.1 or WP_013133439.1 (can also be spontaneous)

42. Hydrogen transport via diffusion (extracellular to periplasm)
   H2 [extracellular space] <=> H2 [periplasm]
   Genes: WP_013131457.1

43. Mercury (Hg+2) transport via diffusion (extracellular to periplasm)
   Hg2+ [extracellular space] <=> Hg2+ [periplasm]

44. L-histidine transport via diffusion (extracellular to periplasm)
   L-Histidine [extracellular space] <=> L-Histidine [periplasm]

45. Proton transport via diffusion (extracellular to periplasm)
   H+ [extracellular space] <=> H+ [periplasm]
   Genes: WP_013131457.1

46. Hypoxanthine transport via diffusion (extracellular to periplasm)
   Hypoxanthine [extracellular space] <=> Hypoxanthine [periplasm]
   Genes: WP_013131457.1

47. L-isoleucine transport via diffusion (extracellular to periplasm)
   L-Isoleucine [extracellular space] <=> L-Isoleucine [periplasm]
   Genes: WP_013131457.1

48. IMP transport via diffusion (extracellular to periplasm)
   IMP [extracellular space] <=> IMP [periplasm]

49. Isethionate transport via diffusion (extracellular to periplasm)
   Isethionic acid [extracellular space] <=> Isethionic acid [periplasm]
   Genes: WP_013131457.1

50. Potassium transport via diffusion (extracellular to periplasm)
   Potassium [extracellular space] <=> Potassium [periplasm]
   Genes: WP_013131457.1

51. L-leucine transport via diffusion (extracellular to periplasm)
   L-Leucine [extracellular space] <=> L-Leucine [periplasm]
   Genes: WP_013131457.1

52. L-lysine transport via diffusion (extracellular to periplasm)
   L-Lysine [extracellular space] <=> L-Lysine [periplasm]
   Genes: WP_013131457.1

53. Methanol transport via diffusion (extracellular to periplasm)
   Methanol [extracellular space] <=> Methanol [periplasm]
   Genes: WP_013131457.1

54. Magnesium (Mg+2) transport via diffusion (extracellular to periplasm)
   Magnesium [extracellular space] <=> Magnesium [periplasm]
   Genes: WP_013131457.1

55. Manganese (Mn+2) transport via diffusion (extracellular to periplasm)
   Mn2+ [extracellular space] <=> Mn2+ [periplasm]
   Genes: WP_013131457.1

56. Methanesulfonate transport via diffusion (extracellular to periplasm)
   Methanesulfonate [extracellular space] <=> Methanesulfonate [periplasm]
   Genes: WP_013131457.1

57. Nitrious oxide transport via diffusion (extracellular to periplasm)
   Nitrous oxide [extracellular space] <=> Nitrous oxide [periplasm]

58. Sodium transport via diffusion (extracellular to periplasm)
   Sodium [extracellular space] <=> Sodium [periplasm]
   Genes: WP_013131457.1

59. Ammonia transport via diffusion (extracellular to periplasm)
   Ammonium [extracellular space] <=> Ammonium [periplasm]
   Genes: WP_013131457.1 (can also be spontaneous)

60. Nickel transport via diffusion (extracellular to periplasm)
   Nickel [extracellular space] <=> Nickel [periplasm]
   Genes: WP_013131457.1

61. Nitrite transport via diffusion (extracellular to periplasm)
   Nitrite [extracellular space] <=> Nitrite [periplasm]
   Genes: WP_013131457.1

62. Nitrate transport via diffusion (extracellular to periplasm)
   Nitrate [extracellular space] <=> Nitrate [periplasm]
   Genes: WP_013131457.1

63. Oxaloacetate transport via diffusion extracellular to periplasm, EC 5.3.2.2
   Oxaloacetate [extracellular space] <=> Oxaloacetate [periplasm]
   Genes: WP_013131356.1

64. Octanoate transport via diffusion (extracellular to periplasm)
   Octanoate (n-C8:0) [extracellular space] <=> Octanoate (n-C8:0) [periplasm]

65. Phosphate transport via diffusion (extracellular to periplasm)
   Phosphate [extracellular space] <=> Phosphate [periplasm]
   Genes: WP_013131457.1

66. Propionate transport via diffusion
   Propionate (n-C3:0) [extracellular space] <=> Propionate (n-C3:0) [periplasm]
   Genes: WP_013131457.1

67. L-Prolinylglycine transport via diffusion (extracellular to periplasm)
   L-Prolinylglycine [extracellular space] <=> L-Prolinylglycine [periplasm]

68. Putrescine transport via diffusion (extracellular to periplasm)
   Putrescine [extracellular space] <=> Putrescine [periplasm]

69. Pyruvate transport via diffusion (extracellular to periplasm)
   Pyruvate [extracellular space] <=> Pyruvate [periplasm]
   Genes: WP_013131457.1

70. Ribose transport via diffusion (extracellular to periplasm)
   D-Ribose [extracellular space] <=> D-Ribose [periplasm]

71. Shikimate transport via diffusion (extracellular to periplasm)
   Shikimate [extracellular space] <=> Shikimate [periplasm]

72. Sulfate transport via diffusion (extracellular to periplasm)
   Sulfate [extracellular space] <=> Sulfate [periplasm]
   Genes: WP_013131457.1

73. Sulfoaceate transport via diffusion (extracellular to periplasm)
   Sulfoacetate [extracellular space] <=> Sulfoacetate [periplasm]
   Genes: WP_013131457.1

74. D-tartrate transport via diffusion (extracellular to periplasm)
   D-tartrate [extracellular space] <=> D-tartrate [periplasm]

75. Taurine transport via diffusion (extracellular to periplasm)
   Taurine [extracellular space] <=> Taurine [periplasm]
   Genes: WP_013131457.1

76. Tetrathionate transport via diffusion extracellular to periplasm
   Tetrathionate [extracellular space] <=> Tetrathionate [periplasm]
   Genes: WP_013131356.1

77. Thymidine transport via diffusion (extracellular to periplasm)
   Thymidine [extracellular space] <=> Thymidine [periplasm]

78. Thiosulfate transport via diffusion (extracellular to periplasm)
   Thiosulfate [extracellular space] <=> Thiosulfate [periplasm]
   Genes: WP_013131457.1

79. UMP transport via diffusion (extracellular to periplasm)
   UMP [extracellular space] <=> UMP [periplasm]

80. Uracil transport via diffusion (extracellular to periplasm)
   Uracil [extracellular space] <=> Uracil [periplasm]

81. L-valine transport via diffusion (extracellular to periplasm)
   L-Valine [extracellular space] <=> L-Valine [periplasm]
   Genes: WP_013131457.1

82. XMP transport via diffusion (extracellular to periplasm)
   Xanthosine 5'-phosphate [extracellular space] <=> Xanthosine 5'-phosphate [periplasm]

83. Xanthosine transport via diffusion (extracellular to periplasm)
   Xanthosine [extracellular space] <=> Xanthosine [periplasm]

84. L-xylulose transport via diffusion (extracellular to periplasm)
   L-Xylulose [extracellular space] <=> L-Xylulose [periplasm]

85. Zinc (Zn+2) transport via diffusion (extracellular to periplasm)
   Zinc [extracellular space] <=> Zinc [periplasm]
   Genes: WP_013131457.1

Genes: WP_013131457.1, WP_013131356.1, WP_013133439.1